Glycerolipid metabolism in Sarcoptes scabiei

Class: Lipid metabolism. Proteins placed by automatic annotation (unreviewed entries).

Other members. Genes: SSS_4843 (A0A834RCT0), SSS_8185 (A0A834VDZ9)
